SF3A2
Organism: Homo sapiens

Predicted complexes listed under this subunit:
1. SF3B4, SF3A2, PHF5A [hu.MAP]
2. SNRPB2, SF3A3, SF3A2, SF3A1 [hu.MAP2]
3. PPT1, SF3A2, NIPBL, PPIE [Havugimana2012]
4. SNRNP200, SF3A2, PRPF8, PRPF31, WBP11 [hu.MAP]
5. NUDT21, SNRPB2, SF3A3, SF3B2, SF3B4, SF3A2, SF3A1, PHF5A, RBM15 [hu.MAP]
6. SF3B1, SF3A3, SF3B2, SF3B3, SF3B4, SF3A2, SF3A1, PHF5A, DDX42, SF3B5, NUCKS1, SF3B6 [hu.MAP2]
7. SF3B1, RBM5, SF3A3, SF3B2, SF3B3, SF3B4, SF3A2, SF3A1, PHF5A, DDX42, RBM17, SF3B5, SF3B6, BZW2 [hu.MAP2]
8. EIF4G3, U2AF2, SRSF2, SRSF1, NCBP1, DDX39B, RBM39, RNPS1, SF3A2, THOC2, POLDIP3, CDK12 [Compleat, NetworkBlast]
9. DDX3X, EIF4G3, EIF4E, U2AF2, SRSF2, SRSF1, NCBP1, SF3A2, SF1, POLDIP3, TRNAU1AP, PUF60 [Compleat, NetworkBlast]
10. EIF4G3, PABPC1, U2AF2, PCBP3, SRSF2, SRSF1, NCBP1, RBM39, RNPS1, SF3A2, ZC3H14, ZCCHC7, POLDIP3 [Compleat, NetworkBlast]
11. MIF4GD, EIF4G3, SNRNP70, PABPC1, U2AF2, SRSF2, SRSF1, NCBP1, SRSF9, RNPS1, SF3A2, POLDIP3, DDX19A [Compleat, NetworkBlast]
12. DDX3X, EIF4G3, EIF4E, U2AF2, ELAVL4, FUS, NCBP2, EIF4G2, EWSR1, NCBP1, SF3A2, SF1, TRNAU1AP, PUF60 [Compleat, NetworkBlast]
13. U2AF2, SRPK2, SRSF2, SRSF1, SRSF4, SRSF5, SRSF6, RBM39, RNPS1, SF3A2, SRPK1, POLDIP3, CDK12, PUF60 [Compleat, NetworkBlast]
14. PRPF40A, LUC7L3, SNRNP70, U2AF2, SRPK2, SRSF2, SRSF1, NCBP1, SRSF6, RNPS1, SF3A2, SF1, SRPK1, PUF60 [Compleat, NetworkBlast]
15. MIF4GD, PRPF40A, LUC7L3, SNRNP70, U2AF2, SRPK2, SRSF2, SRSF1, SRSF6, RNPS1, SF3A2, SF1, RSRC2, SRPK1 [Compleat, NetworkBlast]
16. EIF4G3, LUC7L3, SNRNP70, U2AF2, SRPK2, SRSF2, SRSF1, SRSF4, NCBP1, SRSF5, SRSF6, RNPS1, SF3A2, SRPK1 [Compleat, NetworkBlast]
17. DDX3X, EIF4G3, CELF2, PABPC1, U2AF2, NCBP2, EWSR1, NCBP1, PCBP1, SF3A2, SF1, POLDIP3, TRNAU1AP, PUF60 [Compleat, NetworkBlast]
18. TCERG1, EIF4G3, SNRPA1, PABPC1, SNRPB, U2AF2, NCBP2, NCBP1, SF3A2, SF1, ATXN2L, TAF15, TRNAU1AP, G3BP2 [Compleat, NetworkBlast]
19. DDX3X, EIF4G3, U2AF2, NCBP2, SRSF2, SRSF1, NCBP1, SRSF9, RBM39, RNPS1, SF3A2, POLDIP3, TRNAU1AP, PUF60 [Compleat, NetworkBlast]
20. TCERG1, SNRNP70, SNRPC, SNRPA1, U2AF2, SRSF2, SRSF1, NCBP1, SF3A2, SF1, PRPF39, LUC7L, TRNAU1AP, PUF60 [Compleat, NetworkBlast]
21. TCERG1, PRPF40A, SNRNP70, PYGM, SFPQ, U2AF2, SRPK2, SRSF2, SRSF1, NONO, SF3A2, SF1, PSPC1, SRPK1, INPP5K [Compleat, NetworkBlast]
22. TCERG1, PRPF40A, SNRNP70, SFPQ, U2AF2, SRPK2, SRSF2, SRSF1, NONO, SF3A2, SF1, PSPC1, SRPK1, DNAJB9, USP24 [Compleat, NetworkBlast]
23. EIF4G3, KHDRBS3, SNRNP70, U2AF2, FUS, HNRNPM, SRSF2, SRSF1, NCBP1, SRSF9, SF3A2, PRMT1, POLDIP3, TRNAU1AP [Compleat, NetworkBlast]
24. PRPF40A, LUC7L3, SNRNP70, U2AF2, CLK1, SRPK2, SRSF2, SRSF1, SRSF4, SRSF5, SRSF6, RNPS1, SF3A2, SF1, SRPK1 [Compleat, NetworkBlast]
25. PRPF40A, LUC7L3, SNRNP70, U2AF2, SRPK2, SRSF2, SRSF1, SRSF5, SRSF6, RNPS1, SF3A2, SF1, SRPK1, PUF60, TNPO3 [Compleat, NetworkBlast]
26. PRPF40A, LUC7L3, SNRNP70, U2AF2, HSPA13, SRPK2, SRSF2, SRSF1, SRSF4, SRSF6, RNPS1, SF3A2, SF1, CPB2, SRPK1 [Compleat, NetworkBlast]
27. PRPF40A, LUC7L3, SNRNP70, U2AF2, SRPK2, SRSF2, SRSF1, SRSF4, SRSF6, RNPS1, SF3A2, SF1, SRPK1, USP36, DDX41 [Compleat, NetworkBlast]
28. PRPF40A, LUC7L3, SNRNP70, SNRPC, U2AF2, PCBP3, SRPK2, SRSF2, SRSF1, RBM39, RNPS1, SF3A2, SF1, SRPK1, PUF60 [Compleat, NetworkBlast]
29. DDX3X, EIF4G3, KHDRBS3, EIF4E, HNRNPC, U2AF2, NCBP2, CNBP, EIF4G2, NCBP1, SRSF6, RNPS1, SF3A2, RBM42, PUF60 [Compleat, NetworkBlast]
30. PRPF40A, LUC7L3, SNRNP70, SNRPC, SNRPA1, U2AF2, SRPK2, SRSF2, SRSF1, NCBP1, RNPS1, SF3A2, SF1, SRPK1, PUF60 [Compleat, NetworkBlast]
31. EIF4G3, KHDRBS3, HNRNPC, PABPC1, U2AF2, NCBP2, EIF4G1, NCBP1, SRSF9, RBM39, SF3A2, PARS2, XRN1, PUF60, SCAF8 [Compleat, NetworkBlast]
32. PRPF40A, LUC7L3, SNRNP70, SNRPC, U2AF2, SNRPD1, SRPK2, SRSF2, SRSF1, SFSWAP, RNPS1, SF3A2, SF1, SRPK1, PUF60 [Compleat, NetworkBlast]
33. PRPF40A, LUC7L3, SNRNP70, SNRPC, U2AF2, HNRNPM, SRPK2, SRSF2, SRSF1, NCBP1, RNPS1, SF3A2, SF1, YTHDC1, SRPK1 [Compleat, NetworkBlast]
34. EIF4G3, KHDRBS3, SCAF4, HNRNPC, PABPC1, GATA3, U2AF2, NCBP2, EIF4G1, NCBP1, SRSF9, RBM39, SF3A2, XRN1, PUF60 [Compleat, NetworkBlast]
35. PRPF40A, LUC7L3, SNRNP70, SNRPC, U2AF2, SRPK2, SRSF2, SRSF1, NCBP1, SRSF6, RNPS1, SF3A2, SF1, SRPK1, TRNAU1AP [Compleat, NetworkBlast]
36. DDX3X, EIF4G3, EIF4E, U2AF2, KPNA1, NCBP2, EIF4G1, NCBP1, SRSF9, SF3A2, SF1, ELAVL1, POLDIP3, TRNAU1AP, PUF60 [Compleat, NetworkBlast]
37. DDX3X, EIF4G3, KHDRBS3, EIF4E, HNRNPC, PABPC1, U2AF2, NCBP2, EIF4G1, NCBP1, SRSF9, RBM39, SF3A2, TRNAU1AP, PUF60 [Compleat, NetworkBlast]
38. PRPF4, SART1, PRPF3, PQBP1, SNRNP200, PRPF6, CD2BP2, SNRPA1, SF3A3, EFTUD2, SF3B3, SF3B4, SF3A2, SF3A1, USP39, PRPF8, PHF5A, PRPF31, SNRNP40, CCDC97, DDX23, SF3B5, TFIP11, SF3B6 [hu.MAP]